phaeogem Pylaiella littoralis: L-cysteine biosynthesis VI (reverse transsulfuration)
Organism: Pylaiella littoralis
3 reactions and 11 genes.

1. S-Adenosyl-L-homocysteine homocysteinylribohydrolase (ADENOSYLHOMOCYSTEINE-NUCLEOSIDASE-RXN)
   S-adenosyl-L-homocysteine + H2O -> S-ribosyl-L-homocysteine + adenine  (cytosol)
   Genes: P_littoralis_Contig390_17_2

2. cystathionine gamma-lyase (RXN-15130)
   L-cystathionine + H2O -> L-cysteine + 2-oxobutanoate + ammonium  (cytosol)
   Genes: (P_littoralis_Contig303_30_2) or (P_littoralis_Contig786_1_2) or (P_littoralis_Contig1082_1_1) or (P_littoralis_Contig9_308_1)

3. serine O-acetyltransferase (SERINE-O-ACETTRAN-RXN)
   L-serine + acetyl-CoA -> O-acetyl-L-serine + CoA  (cytosol)
   Genes: (P_littoralis_Contig125_46_1) or (P_littoralis_Contig68_67_4) or (P_littoralis_Contig153_42_1) or (P_littoralis_Contig23_17_3) or (P_littoralis_Contig23_24_1) or (P_littoralis_Contig125_37_11)

Genes: P_littoralis_Contig390_17_2, P_littoralis_Contig303_30_2, P_littoralis_Contig786_1_2, P_littoralis_Contig1082_1_1, P_littoralis_Contig9_308_1, P_littoralis_Contig125_46_1, P_littoralis_Contig68_67_4, P_littoralis_Contig153_42_1, P_littoralis_Contig23_17_3, P_littoralis_Contig23_24_1, P_littoralis_Contig125_37_11